Exchange and demand reactions in Mizugakiibacter sediminis skMP5
Subsystem of EMBL GEMs Mizugakiibacter sediminis skMP5, a genome-scale metabolic model of Mizugakiibacter sediminis skMP5. It holds 142 reactions.

Boundary reactions, extracellular space, both ways: (S)-Propane-1,2-diol; D-Glucose; H2O; 2',3'-Cyclic AMP; 2',3'-Cyclic CMP; 2',3'-Cyclic GMP; 2',3'-Cyclic UMP; H+; 2-Phosphoglycolate; 3,4-Dihydroxybenzoate; L-Leucine; L-alanine-D-glutamate-meso-2,6-diaminoheptanedioate; 4-Aminobenzoate; 4-Hydroxybenzaldehyde; Chloride; 4-Aminobutanoate; Acetaldehyde; Acetate; Phosphate; Adenosine; Inosine; Ammonium; D-Alanyl-D-alanine; L-Asparagine; L-Cysteine; D-Alanine; L-Serine; L-Threonine; L-Arginine; Maltose; N-Acetyl-D-glucosamine(anhydrous)N-Acetylmuramic acid; Fe3+; L-Lysine; Ornithine; L-Aspartate; L-Phenylalanine; Arsenite; Arsenate; Potassium; Methanol; Butyrate (n-C4:0); Benzaldehyde; Benzoate; Calcium; Cellulose (n=4 repeating units); Citrate; Magnesium; Mn2+; Co2+; Zinc; Succinate; Formate; Cold adapted KDO(2)-lipid (A); CO2; Cu2+; Cu+; O2; L-Glutamate; Cytidine; Deoxyadenosine; Deoxyinosine; Decanoate (n-C10:0); Deoxycytidine; Dodecanoate (n-C12:0); Deoxyguanosine; D-Lactate; Deoxyuridine; Celluose (n=500 repeating units, beta-1,4 glc); D-Galacturonate; Hexadecanoate (n-C16:0); Hexadecenoate (n-C16:1); Octadecanoate (n-C18:0); Octadecenoate (n-C18:1); Tetradecanoate (n-C14:0); Ethanolamine; Ethanol; H2; Fe2+; Fe(III)dicitrate; Enterochelin; Fe-enterobactin; Sn-Glycero-3-phosphocholine; D-Galactose; Beta D-Galactose; Reduced glutathione; D-Gluconate; D-Glucuronate; Beta-1,3/1,4-glucan (Barley, n=1500, Glc beta1->3,4 Glc); Beta-1,3/1,4-glucan (Barley, n=6, Glc beta1->3,4 Glc); Beta-1,3/1,4-glucan (Barley, n=4, Glc beta1->3,4 Glc); D-Glyceraldehyde; Glycine betaine; Glycerol; Guanosine; Oxidized glutathione; Hydrogen peroxide; Guanine; Hydrogen sulfide; L-Homoserine; 4-Hydroxyphenylacetate; Hypoxanthine; Isobutyrate; Indole 3 acetaldehyde; L-Isoleucine; KDO(2)-lipid IV(A); KDO(2)-lipid (A); L-Lactate; Molybdate; Undecaprenyl-diphospho-N-acetylmuramoyl-(N-acetylglucosamine)-L-ala-D-glu-meso-2,6-diaminopimeloyl-D-ala-D-ala; Nitrous oxide; NMN; Nitrite; N Ribosylnicotinamide C11H15N2O5; Nitrate; Nitric oxide; Uridine; Octanoate (n-C8:0); Propionate (n-C3:0); L-Prolinylglycine; O-Phospho-L-serine; Putrescine; Pyridoxine; Pyruvate; Sulfate; L-Valine; Spermidine; Salmochelin-S4-Fe-III; Salmochelin-S4; Shikimate; Sulfur; D-tartrate; Thymidine; Toluene; Tetradecenoate (n-C14:1); Uracil; Xanthosine.

Boundary reactions, cytosol, leaves the system: 2-Octaprenyl-6-hydroxyphenol; 4-Hydroxy-benzyl alcohol; 5'-deoxyribose; Heme O; Lipoate (protein bound); Molybdate.